Pathway: Drug metabolism - cytochrome P450 - Thamnophis sirtalis (common garter snake)
KEGG pathway tsr00982
Organism: Thamnophis sirtalis (common garter snake) (Eukaryotes > Animals > Reptiles > Squamata)
The steps and any description are KEGG's general ones. This genome's genes are matched to them by orthology.
Class: Metabolism > Xenobiotics biodegradation and metabolism

Reactions
- Morphine (BAN) => Morphine-3-glucuronide. Morphine + UDP-glucuronate <=> Morphine-3-glucuronide + UDP (R08262, EC 2.4.1.17). Catalysed by glucuronosyltransferase: 106554926, UGT1A1 (106542134).
- Morphine (BAN) => Morphine-6-glucuronide. Morphine + UDP-glucuronate <=> Morphine-6-glucuronide + UDP (R08263, EC 2.4.1.17). Catalysed by glucuronosyltransferase: 106554926, UGT1A1.
- Codeine (USP) => Codeine-6-glucuronide. UDP-glucuronate + Codeine <=> UDP + Codeine-6-glucuronide (R08261, EC 2.4.1.17). Catalysed by glucuronosyltransferase: 106554926, UGT1A1.
- Tamoxifen (INN) => Tamoxifen N-oxide. Tamoxifen + Oxygen + NADPH + H+ <=> Tamoxifen N-oxide + NADP+ + H2O (R08266, EC 1.14.13.8). Catalysed by dimethylaniline monooxygenase (N-oxide forming) / hypotaurine monooxygenase: FMO2 (106547112), 106549176, 106547405.
- Aldophosphamide => 4-Glutathionyl cyclophosphamide. Aldophosphamide + Glutathione <=> 4-Glutathionyl cyclophosphamide + H2O (R08280, EC 2.5.1.18). Catalysed by glutathione S-transferase: MGST3 (106543427), 106545397, 106547402, 106547403, 106550387, 106549260, 106549267, 106543498, 106543499, 106545435, 106545437, MGST1 (106550677); glutathione S-transferase P: GSTP1 (106546456).
- Aldophosphamide => Alcophosphamide. Aldophosphamide + NADH + H+ <=> Alcophosphamide + NAD+ (R08281, EC 1.1.1.1). Catalysed by S-(hydroxymethyl)glutathione dehydrogenase / alcohol dehydrogenase: 106556012; alcohol dehydrogenase 1/7: 106549700, 106540716, 106540717, 106540718.
- Aldophosphamide => Carboxyphosphamide. Aldophosphamide + NAD+ + H2O <=> Carboxyphosphamide + NADH + H+ (R08282, EC 1.2.1.5). Catalysed by aldehyde dehydrogenase (NAD(P)+): 106538896, ALDH3B1 (106538897).
- Aldophosphamide => Carboxyphosphamide. Aldophosphamide + NADP+ + H2O <=> Carboxyphosphamide + NADPH + H+ (R08283, EC 1.2.1.5). Catalysed by aldehyde dehydrogenase (NAD(P)+): 106538896, ALDH3B1.
- 2-Phenyl-1,3-propanediol monocarbamate => 3-Carbamoyl-2-phenylpropionaldehyde. 2-Phenyl-1,3-propanediol monocarbamate + NAD+ <=> 3-Carbamoyl-2-phenylpropionaldehyde + NADH + H+ (R08306, EC 1.1.1.1). Catalysed by S-(hydroxymethyl)glutathione dehydrogenase / alcohol dehydrogenase: 106556012; alcohol dehydrogenase 1/7: 106549700, 106540716, 106540717, 106540718.
- 3-Carbamoyl-2-phenylpropionaldehyde => 3-Carbamoyl-2-phenylpropionic acid. 3-Carbamoyl-2-phenylpropionaldehyde + NAD+ + H2O <=> 3-Carbamoyl-2-phenylpropionic acid + NADH + H+ (R08307, EC 1.2.1.5). Catalysed by aldehyde dehydrogenase (NAD(P)+): 106538896, ALDH3B1.
- 4-Hydroxy-5-phenyltetrahydro-1,3-oxazin-2-one => 5-Phenyl-1,3-oxazinane-2,4-dione. 4-Hydroxy-5-phenyltetrahydro-1,3-oxazin-2-one + NAD+ <=> 5-Phenyl-1,3-oxazinane-2,4-dione + NADH + H+ (R08310, EC 1.1.1.1). Catalysed by S-(hydroxymethyl)glutathione dehydrogenase / alcohol dehydrogenase: 106556012; alcohol dehydrogenase 1/7: 106549700, 106540716, 106540717, 106540718.
- Didemethylcitalopram => Citalopram aldehyde. Didemethylcitalopram + H2O + Oxygen <=> Citalopram aldehyde + Ammonia + Hydrogen peroxide (R08348, EC 1.4.3.4). Catalysed by monoamine oxidase: 106550339, 106550340.
- Demethylcitalopram => Citalopram aldehyde. Demethylcitalopram + Oxygen + H2O <=> Citalopram aldehyde + Methylamine + Hydrogen peroxide (R08347, EC 1.4.3.4). Catalysed by monoamine oxidase: 106550339, 106550340.
- Citalopram (USP/INN) => Citalopram aldehyde. Citalopram + Oxygen + H2O <=> Citalopram aldehyde + Dimethylamine + Hydrogen peroxide (R08346, EC 1.4.3.4). Catalysed by monoamine oxidase: 106550339, 106550340.

Compounds on the reference map, across all species
Acrolein; Morphine; Hydroxytamoxifen; Codeine; Chloroacetaldehyde; Carbamazepine; Ifosfamide; Lidocaine; Tamoxifen; Methadone; Valproic acid; Oxcarbazepine; 10-Hydroxycarbazepine; Dihydroxycarbazepine; Carbamazepine-10,11-epoxide; Felbamate; Citalopram; 4-Hydroxycyclophosphamide; 4-Ketocyclophosphamide; Aldophosphamide; Carboxyphosphamide; Phosphoramide mustard; Cyclophosphamide; Levomethadyl acetate; 2,6-Dimethylaniline; 4-Glutathionyl cyclophosphamide; Normorphine; alpha-Hydroxytamoxifen; Tamoxifen N-oxide; N-Desmethyltamoxifen; Endoxifen; N,N-Didesmethyltamoxifen; alpha-Hydroxy-N-desmethyltamoxifen; Dechloroethylcyclophosphamide; Alcophosphamide; Nornitrogen mustard; 4-Hydroxyifosfamide; 4-Ketoifosfamide; 2-Dechloroethylifosfamide; Aldoifosfamide; Carboxyifosfamide; Alcoifosfamide; Isophosphoramide mustard; 3-Hydroxylidocaine; Monoethylglycinexylidide; Glycinexylidide; 4-Hydroxy-2,6-dimethylaniline; 2-Amino-3-methylbenzoate; 3-Hydroxymonoethylglycinexylidide; Norcodeine; Codeine-6-glucuronide; Morphine-6-glucuronide; 2-Hydroxyfelbamate; p-Hydroxyfelbamate; 2-Phenyl-1,3-propanediol monocarbamate; 3-Carbamoyl-2-phenylpropionaldehyde; 3-Carbamoyl-2-phenylpropionic acid; Atropaldehyde; 4-Hydroxy-5-phenyltetrahydro-1,3-oxazin-2-one; 5-Phenyl-1,3-oxazinane-2,4-dione; 2-Hydroxycarbamazepine; 3-Hydroxycarbamazepine; 2,3-Dihydroxycarbamazepine; 2-Hydroxyiminostilbene; 2H-Dibenz[b,f]azepin-2-one; Carbamazepine-o-quinone; Citalopram N-oxide; Demethylcitalopram; Didemethylcitalopram; Citalopram propionic acid; Citalopram aldehyde; Morphine-3-glucuronide; 2-n-Propyl-4-pentenoic acid; 4-Hydroxyvalproic acid; 5-Hydroxyvalproic acid; 3-Hydroxyvalproic acid; 3-Oxovalproic acid; 2-n-Propyl-2-pentenoic acid; 2-n-Propyl-3-pentenoic acid; 2-n-Propyl-4-oxopentanoic acid; 2-Propyl-2,4-pentadienoic acid; 2-Propylsuccinic acid; 2-Propylglutaric acid; 2-Ethylidene-1,5-dimethyl-3,3-diphenylpyrrolidine; 2-Ethyl-5-methyl-3,3-diphenyl-1-pyrroline; L-alpha-Acetyl-N-normethadol; L-alpha-Acetyl-N,N-dinormethadol
